Organism: Prunus mume
Source: PlantRegMap
Method: promoter scan with the factor's binding motif, no further support

Genes with the motif in their promoter (200):
LOC103320897, LOC103326975, LOC103338518, LOC103342660, LOC103338056, LOC103333777, LOC103339082, LOC103324113, LOC103340020, LOC103338472, LOC103327655, LOC103342642, LOC103340862, LOC103326795, LOC103342800, LOC103320555, TRNAP-AGG, LOC103322382, LOC103332780, LOC103327845, LOC103319174, LOC103338532, LOC103340877, LOC103328089, LOC103325352,
LOC103319275, LOC103333792, LOC107882003, LOC103329976, LOC103339201, LOC103327857, LOC103328587, LOC103335046, TRNAY-GUA, LOC107881191, LOC103339325, LOC103340427, LOC103324019, LOC103320969, LOC103333149, LOC103323011, LOC103320986, TRNAS-AGA, LOC103326583, LOC103340952, LOC103341110, LOC103324098, LOC103339418, LOC107881111, LOC103341095,
LOC103325316, LOC103342813, LOC103322859, LOC103325464, LOC103327809, LOC103329621, LOC107880144, TRNAH-GUG, LOC103333148, LOC103331490, LOC103329356, LOC107881863, LOC103336611, LOC103320744, LOC107880752, LOC103331532, LOC103320667, LOC103343836, LOC103338916, LOC103319732, LOC103344579, LOC107880673, LOC103338973, LOC103323535, LOC103323480,
LOC103321001, LOC103344531, LOC103337998, LOC103318991, LOC103340537, LOC103338134, LOC103332849, LOC103335187, LOC103330310, LOC103334533, LOC103331494, LOC103335898, LOC103331453, LOC103328329, LOC103334826, LOC103341956, LOC103335861, LOC103325541, LOC103339812, LOC103322574, LOC103324235, LOC103319880, LOC103343151, LOC103332436, LOC107880456,
LOC103340046, LOC103326381, LOC103320680, LOC103335919, LOC103333613, LOC103338469, LOC103339909, LOC103320616, LOC103340531, LOC103330159, LOC103341933, LOC103337802, LOC103337819, LOC103342610, LOC103329320, LOC103320088, LOC103327990, LOC103322469, LOC103330713, LOC103323565, LOC103341495, LOC103331347, LOC103341341, LOC103326667, LOC103336194,
LOC103336333, LOC103335479, LOC103339690, LOC103319678, LOC107881375, LOC103343293, LOC103340716, LOC103319382, LOC103330233, LOC103326284, LOC103339233, LOC103343348, LOC103335321, LOC103340087, LOC103333684, LOC103335887, LOC103323337, LOC103337009, LOC103342406, LOC103334290, LOC103324623, LOC103333746, LOC103330951, LOC103336323, LOC103334444,
LOC103331162, LOC103340425, LOC103342364, LOC103325609, TRNAK-CUU, LOC103326961, LOC103326673, LOC103320182, LOC103329605, LOC103340939, LOC103321254, LOC103344420, LOC103339110, LOC103322160, LOC103323391, LOC107880135, LOC103324415, LOC103333798, LOC103342557, LOC103342701, LOC103344561, LOC103342010, LOC103332650, LOC103320394, LOC103340907,
LOC103324186, LOC103321258, LOC103319607, LOC103339387, LOC103326426, LOC107882005, LOC103344523, LOC103329376, LOC103320203, LOC103341695, LOC103325130, LOC103339217, LOC103323672, LOC103342434, LOC103338110, LOC103329502, LOC103342305, LOC103325926, LOC103331262, TRNAF-GAA, LOC103341771, LOC103321343, LOC103326528, LOC103331919, LOC103327914

Regulon: LOC103326638 targets
Product: putative WRKY transcription factor 20
